Methionine Metabolism in Brevundimonas vesicularis FDAARGOS 289
Subsystem of EMBL GEMs Brevundimonas vesicularis FDAARGOS 289, a genome-scale metabolic model of Brevundimonas vesicularis FDAARGOS 289. It holds 18 reactions and 11 genes.
The model file names no subsystems; reactions are grouped by the subsystem or pathway that their identifiers have in BiGG, VMH, KEGG or MetaCyc, so a group may be only a fragment of its pathway.

- S-Adenosyl-L-homocysteine + H2O <=> Adenosine + L-Homocysteine in the cytosol. Adenosylhomocysteinase (EC 3.3.1.1), encoded by ahcY.
- L-Homocysteine + L-Serine => L-Cystathionine + H2O in the cytosol. Cystathionine beta synthase (EC 4.2.1.22), encoded by WP_084375227.1.
- L-Cystathionine + H2O => 2-Oxobutanoate + L-Cysteine + Ammonium in the cytosol. Cystathionine g lyase (EC 4.4.1.1), encoded by CEP68_RS31220.
- L-Cysteine + O Acetyl L homoserine => Acetate + L-Cystathionine + H+ in the cytosol. Metb1 (EC 2.5.1.48), encoded by CEP68_RS31220.
- L-Cystathionine + H2O => L-Homocysteine + Ammonium + Pyruvate in the cytosol. Cystathionine b-lyase (EC 4.4.1.8), encoded by metC.
- 5-Methyltetrahydrofolate + L-Homocysteine => H+ + L-Methionine + 5,6,7,8-Tetrahydrofolate in the cytosol. Methionine synthase (EC 2.1.1.13), encoded by metH.
- ATP + H2O + L-Methionine => S-Adenosyl-L-methionine + Phosphate + Diphosphate in the cytosol. Methionine adenosyltransferase (EC 2.5.1.6), encoded by metK.
- Hydrogen peroxide + L-Methionine => H2O + L-Methionine Sulfoxide in the cytosol. Methionine oxidation (spontaneous), spontaneous (no gene).
- L-Methionine Sulfoxide + Reduced thioredoxin => H2O + L-Methionine + Oxidized thioredoxin in the cytosol. L-methionine-S-oxide reductase (EC 1.8.4.14), encoded by msrA or msrB or (trxA and msrA) or (msrA and trxA).
- Hydrogen peroxide + L-Methionine => H2O + L-methionine-R-sulfoxide in the cytosol. Methionine oxidation 2 (spontaneous), spontaneous (no gene).
- L-methionine-R-sulfoxide + Reduced thioredoxin => H2O + L-Methionine + Oxidized thioredoxin in the cytosol. L-methionine-R-sulfoxide reductase (EC 1.8.4.14), encoded by msrB or msrB or (trxA and msrB) or (msrB and trxA).
- 5-Methyltetrahydrofolate + L-Homocysteine => L-Methionine + 5,6,7,8-Tetrahydrofolate in the cytosol. METS (EC 2.1.1.13), encoded by metH.
- L-Cysteine + O-Succinyl-L-homoserine => L-Cystathionine + H+ + Succinate in the cytosol. O-succinylhomoserine lyase (L-cysteine) (EC 2.5.1.48), encoded by CEP68_RS31220 or metB.
- Acetyl-CoA + L-Homoserine <=> CoA + O Acetyl L homoserine in the cytosol. Homoserine O trans acetylase (EC 2.3.1.31), encoded by metX.
- Hydrogen sulfide + O Acetyl L homoserine => Acetate + H+ + L-Homocysteine in the cytosol. O acetylhomoserine  thiol  lyase (EC 2.5.1.49), encoded by CEP68_RS31220.
- L-Homoserine + Succinyl-CoA => CoA + O-Succinyl-L-homoserine in the cytosol. Homoserine O-succinyltransferase (EC 2.3.1.46), no gene assigned.
- Hydrogen sulfide + O-Succinyl-L-homoserine => H+ + L-Homocysteine + Succinate in the cytosol. O-succinylhomoserine lyase (H2S) (EC 2.5.1.48), encoded by CEP68_RS31220.
- H2O + O-Succinyl-L-homoserine => 2-Oxobutanoate + H+ + Ammonium + Succinate in the cytosol. O succinylhomoserine lyase  elimination   reversible (EC 4.2.99.9), encoded by CEP68_RS31220.

Genes: ahcY, CEP68_RS31220, metC, WP_084375227.1, metX, metK, metH, msrA, msrB, trxA, metB